Organism: Asparagus officinalis
Source: MapMan bin assignment (PLAZA 5.0)

Genes assigned to this bin (2):
- evm.TU.AsparagusV1_02.142.V1.1
- evm.TU.AsparagusV1_08.3524.V1.1

MapMan bin: External stimuli response > pathogen > pattern-triggered immunity (PTI) network > bacterial elicitor response > FLS2-BAK1 flagellin receptor complex > dynamically associated protein kinase (BIK1)
Identifier: 26.9.1.1.1.3
Parent bin: External stimuli response > pathogen > pattern-triggered immunity (PTI) network > bacterial elicitor response > FLS2-BAK1 flagellin receptor complex
